Redox homeostasis > glutathione-based redox regulation > glutathione S-transferase activities > class lambda glutathione S-transferase
Olea europaea, MapMan bin assignment (PLAZA 5.0)

Identifier: 10.3.3.5
Parent bin: Redox homeostasis > glutathione-based redox regulation > glutathione S-transferase activities

Genes assigned to this bin (3):
- Oeu017238.1
- Oeu035158.1
- Oeu060072.1
